Pathway: Pantothenate and CoA biosynthesis - Macrococcus armenti
KEGG pathway mary00770
Organism: Macrococcus armenti (Prokaryotes > Bacteria > Bacilli > Macrococcus)
Genes are placed on KEGG's reference pathway by orthology. The organism may not use every step.
Class: Metabolism > Metabolism of cofactors and vitamins

Pantothenate biosynthesis, valine/L-aspartate => pantothenate (module M00119, complete in this genome)
Step 1: L-Valine <=> 3-Methyl-2-oxobutanoic acid. L-Valine + 2-Oxoglutarate <=> 3-Methyl-2-oxobutanoic acid + L-Glutamate (R01214, EC 2.6.1.42). Catalysed by branched-chain amino acid aminotransferase: LAU42_11065.
Step 2: 3-Methyl-2-oxobutanoic acid => 2-Dehydropantoate. 5,10-Methylenetetrahydrofolate + 3-Methyl-2-oxobutanoic acid + H2O <=> Tetrahydrofolate + 2-Dehydropantoate (R01226, EC 2.1.2.11). Catalysed by 3-methyl-2-oxobutanoate hydroxymethyltransferase: panB (LAU42_05285).
Step 3: 2-Dehydropantoate <=> (R)-Pantoate. (R)-Pantoate + NADP+ <=> 2-Dehydropantoate + NADPH + H+ (R02472, EC 1.1.1.169). Catalysed by 2-dehydropantoate 2-reductase: LAU42_00330, LAU42_05280.
Step 4: New starting compound: L-Aspartate => beta-Alanine. L-Aspartate <=> beta-Alanine + CO2 (R00489, EC 4.1.1.11). Catalysed by aspartate 1-decarboxylase: panD (LAU42_05295).
Step 5: (R)-Pantoate + beta-Alanine => Pantothenate. ATP + (R)-Pantoate + beta-Alanine <=> AMP + Diphosphate + Pantothenate (R02473, EC 6.3.2.1). Catalysed by pantoate--beta-alanine ligase: panC (LAU42_05290).

Coenzyme A biosynthesis, pantothenate => CoA (module M00120, complete in this genome)
Step 1: Pantothenate => D-4'-Phosphopantothenate. ATP + Pantothenate <=> ADP + D-4'-Phosphopantothenate (R03018, EC 2.7.1.33). Catalysed by type II pantothenate kinase: coaW (LAU42_10640).
Step 2: D-4'-Phosphopantothenate => (R)-4'-Phosphopantothenoyl-L-cysteine. CTP + D-4'-Phosphopantothenate + L-Cysteine <=> CMP + Diphosphate + (R)-4'-Phosphopantothenoyl-L-cysteine (R04231, EC 6.3.2.5). Catalysed by phosphopantothenoylcysteine decarboxylase / phosphopantothenate---cysteine ligase: coaBC (LAU42_04595).
Step 3: (R)-4'-Phosphopantothenoyl-L-cysteine => Pantetheine 4'-phosphate. (R)-4'-Phosphopantothenoyl-L-cysteine <=> Pantetheine 4'-phosphate + CO2 (R03269, EC 4.1.1.36). Catalysed by phosphopantothenoylcysteine decarboxylase / phosphopantothenate---cysteine ligase: coaBC.
Step 4: Pantetheine 4'-phosphate <=> Dephospho-CoA. ATP + Pantetheine 4'-phosphate <=> Diphosphate + Dephospho-CoA (R03035, EC 2.7.7.3). Catalysed by pantetheine-phosphate adenylyltransferase: coaD (LAU42_04345).
Step 5: Dephospho-CoA => CoA. ATP + Dephospho-CoA <=> ADP + CoA (R00130, EC 2.7.1.24). Catalysed by dephospho-CoA kinase: coaE (LAU42_07595).

Further reactions
- 3-Aminopropanal => beta-Alanine. 3-Aminopropanal + NAD+ + H2O <=> beta-Alanine + NADH + H+ (R00904, EC 1.2.1.3). Catalysed by aldehyde dehydrogenase (NAD+): LAU42_02400.
- CoA + Apo-[acyl-carrier protein] => Acyl-carrier protein + Adenosine 3',5'-bisphosphate. CoA + Apo-[acyl-carrier protein] <=> Adenosine 3',5'-bisphosphate + Acyl-carrier protein (R01625, EC 2.7.8.7). Catalysed by holo-[acyl-carrier protein] synthase: acpS (LAU42_10360).
- Pyruvate => (S)-2-Acetolactate. (S)-2-Acetolactate + CO2 <=> 2 Pyruvate (R00226, EC 2.2.1.6). Catalysed by acetolactate synthase I/II/III large subunit: alsS (LAU42_00055).
- Pantetheine => Pantetheine 4'-phosphate. ATP + Pantetheine <=> ADP + Pantetheine 4'-phosphate (R02971, EC 2.7.1.33). Catalysed by type II pantothenate kinase: coaW.
- N-((R)-Pantothenoyl)-L-cysteine => (R)-4'-Phosphopantothenoyl-L-cysteine. ATP + N-((R)-Pantothenoyl)-L-cysteine <=> ADP + (R)-4'-Phosphopantothenoyl-L-cysteine (R04391, EC 2.7.1.33). Catalysed by type II pantothenate kinase: coaW.

Modules complete in this genome
- Pantothenate biosynthesis, valine/L-aspartate => pantothenate (M00119)
- Coenzyme A biosynthesis, pantothenate => CoA (M00120)
